A KEGG organism pathway
Organism: Acetivibrio thermocellus ATCC 27405 (Prokaryotes > Bacteria > Clostridia > Acetivibrio)
Derived from the reference map by orthology, which does not show that the pathway is active here.

[Genes]
Cthe_2600: Glycosyl transferase, family 4, conserved region [K02851; EC 2.7.8.33, 2.7.8.35]

This pathway is O-Antigen repeat unit biosynthesis - Acetivibrio thermocellus ATCC 27405.
KEGG pathway cth00542
Class: Metabolism > Glycan biosynthesis and metabolism
